Pyruvate oxidation in Profundibacter amoris BAR1

Genome GCF_003544895.1 (Alphaproteobacteria); 6 of 10 orthologous groups present.

- AcoB, Pyruvate/2-oxoglutarate/acetoin dehydrogenase complex, dehydrogenase (E1) component, beta subunit (COG0022; EC 1.2.4.1): BAR1_RS04505 (WP_118941918.1, 666 aa), BAR1_RS06410 (WP_118942254.1, 450 aa), BAR1_RS08940 (WP_118942701.1, 729 aa), BAR1_RS15615 (WP_118943887.1, 323 aa)
- AceF, Pyruvate/2-oxoglutarate dehydrogenase complex, dihydrolipoamide acyltransferase (E2) component (COG0508; EC 2.3.1.12): BAR1_RS04500 (WP_118941917.1, 390 aa), BAR1_RS06405 (WP_118942253.1, 424 aa), BAR1_RS14445 (WP_118943676.1, 499 aa)
- PorG, Pyruvate:ferredoxin oxidoreductase or related 2-oxoacid:ferredoxin oxidoreductase, gamma subunit (COG1014; EC 1.2.7.1): BAR1_RS09990 (WP_118942886.1, 1134 aa)
- AcoA, TPP-dependent pyruvate or acetoin dehydrogenase subunit alpha (COG1071; EC 1.2.4.1): BAR1_RS04505 (WP_118941918.1, 666 aa), BAR1_RS06415 (WP_118942255.1, 331 aa), BAR1_RS08940 (WP_118942701.1, 729 aa), BAR1_RS15620 (WP_228408581.1, 332 aa)
- AceE, Pyruvate dehydrogenase complex, dehydrogenase (E1) component (COG2609; EC 1.2.4.1): BAR1_RS14895 (WP_118944502.1, 787 aa)
- PDC1, TPP-dependent 2-oxoacid decarboxylase, includes indolepyruvate decarboxylase (COG3961; EC 4.1.1.1): BAR1_RS13915 (WP_118943580.1, 543 aa)
Not found in this genome: PorA (COG0674), PorB (COG1013), PorD (COG1144), PflD (COG1882)
